Organism: Kosmotoga pacifica. Proteins placed by automatic annotation (unreviewed entries).

Member: phosphate propanoyltransferase (EC 2.3.1.222). Genes: IX53_09590 (A0A0G2Z900)
  propanoyl-CoA + phosphate = propanoyl phosphate + CoA [RHEA:28046]

Pathway: 1,2-propanediol degradation (polyol metabolism) in Kosmotoga pacifica.
